# Znf318
Organism: Mus musculus (translated from human by orthology)
Identifier: Q99PP2
Protein name: Zinc finger protein 318

Regulation collected from pathway and interaction resources:
1. Atm (Serine-protein kinase ATM) acts on Znf318 [SPIKE; PMID 17525332]
2. Atr acts on Znf318 [SPIKE; PMID 18077418]
3. Hdac2 activates Znf318 [SIGNOR; PMID 16469430]
4. Foxp3 (Forkhead box protein P3) regulates transcription of Znf318 [HTRIdb; PMID 20554955]